Minicystis-rosea (paromita98/RECONSTRUCTION-OF-GENOME-SCALE-METABOLIC-MODEL): tetrapyrrole biosynthesis I (from glutamate)
Organism: Minicystis rosea
6 reactions and 6 genes.

reaction | equation | compartment | EC | gene rule | PMID
5-aminolevulinate hydro-lyase (adding 5-aminolevulinate and cyclizing; porphobilinogen-forming) | 2 5-Aminolevulinate → H+ + 2 H2O + Porphobilinogen | cytosol | 4.2.1.24 | NZ_CP016211_1_9437966_9438940 | -
porphobilinogen:(4-[2-carboxyethyl]-3-[carboxymethyl]pyrrol-2-yl)methyltransferase (hydrolysing) | H2O + 4 Porphobilinogen → 4 NH3 + Hydroxymethylbilane | cytosol | 2.5.1.61, 4.3.1.8 | NZ_CP016211_1_12234266_12233370 | -
Hydroxymethylbilane hydro-lyase(cyclizing) | Hydroxymethylbilane ⇌ H2O + UroporphyrinogenIII | cytosol | 4.2.1.75 | - | -
(S)-4-Amino-5-oxopentanoate 4,5-aminomutase | 5-Aminolevulinate ⇌ L-Glutamate1-semialdehyde | cytosol | 5.4.3.8 | NZ_CP016211_1_11108328_11109572 or NZ_CP016211_1_9628793_9630040 | -
L-glutamate-semialdehyde: NADP+ oxidoreductase(L-glutamyl-tRNA(Glu)-forming) | H+ + NADPH + L-Glutamyl-tRNA-Glu → NADP + L-Glutamate1-semialdehyde + tRNA-Glu | cytosol | 1.2.1.70 | NZ_CP016211_1_12179608_12180873 | -
L-Glutamate:tRNA(Glu) ligase (AMP-forming) | ATP + L-Glutamate + tRNA-Glu → H+ + AMP + PPi + L-Glutamyl-tRNA-Glu | cytosol | 6.1.1.17 | NZ_CP016211_1_14952691_14954115 | -

Genes: NZ_CP016211_1_9437966_9438940, NZ_CP016211_1_12234266_12233370, NZ_CP016211_1_11108328_11109572, NZ_CP016211_1_9628793_9630040, NZ_CP016211_1_12179608_12180873, NZ_CP016211_1_14952691_14954115